CTP biosynthesis via de novo pathway in Lysinibacillus odysseyi 34hs-1 = NBRC 100172

Class: Pyrimidine metabolism. Proteins placed by automatic annotation (unreviewed entries).

Sub-pathway: UDP from UMP (UMPK route)
Step 1 of 1: UMP kinase (EC 2.7.4.22). Genes: pyrH (CD32_06030, A0A0A3ISJ0)
  UMP + ATP = UDP + ADP [RHEA:24400]

Sub-pathway: CTP from UDP
Step 2 of 2: CTP synthase (glutamine hydrolyzing) (EC 6.3.4.2). Genes: pyrG (CD32_07625, A0A0A3ILS2)
  UTP + L-glutamine + ATP + H2O = CTP + L-glutamate + ADP + phosphate + 2 H(+) [RHEA:26426]
  L-glutamine + H2O = L-glutamate + NH4(+) [RHEA:15889]
  UTP + NH4(+) + ATP = CTP + ADP + phosphate + 2 H(+) [RHEA:16597]
